Regulation of seed germination and coleoptile growth under submergence and normal gravity environment

Organism: Brassica rapa
Source: Plant Reactome R-BRA-9826782; GO: gravitropism (GO:0009630)

Inferred computationally, by protein orthology, from the curated rice pathway; names of forms and residue numbers follow that pathway's proteins.

Parent pathway: Gravitropism under normal or artificial gravity environments

Steps (the source gives no order; links and order are inferred where one step's product is used by another):

1. Expression of OSH15
Outputs: OSH15 (A03p029380.1_BraROA)
Takes place in: nucleoplasm
Next: step 4

2. Expression of OSTCP18
Outputs: A02p056890.1_BraROA
Takes place in: nucleoplasm
Next: step 4

3. Expression of PCF8
Outputs: PCF8 (A01p010940.1_BraROA)
Takes place in: nucleoplasm
Next: step 4

4. Expression of OSERF32
Outputs: A05p006350.1_BraROA
Takes place in: nucleoplasm
Positive regulators: PCF8 (A01p010940.1_BraROA) | OSH15 (A03p029380.1_BraROA) | A02p056890.1_BraROA
Next: step 11

5. Expression of EREBP129
Outputs: EREBP129 (A06p009710.1_BraROA)
Takes place in: nucleoplasm
Next: step 6

6. Expression of OsYABBY6
Outputs: Homologues of OsYABBY6
Takes place in: nucleoplasm
Positive regulators: EREBP129 (A06p009710.1_BraROA)
Where:
  Homologues of OsYABBY6 = any of OsYABBY6 (A06p006390.1_BraROA), OsYABBY6 (A09p079940.1_BraROA), OsYABBY6 (A08p043830.1_BraROA)

7. Expression of OSH1
Outputs: A03p029380.1_BraROA
Takes place in: nucleoplasm
Next: step 11

8. Expression of OSNAC1
Outputs: Homologues of OsNAC2
Takes place in: nucleoplasm
Where:
  Homologues of OsNAC2 = any of A04p016820.1_BraROA, A06p048440.1_BraROA, A09p004040.1_BraROA, A07p026010.1_BraROA
Next: step 11

9. Expression of OSWRKY71
Outputs: Homologues of Os06g0649000
Takes place in: nucleoplasm
Where:
  Homologues of Os06g0649000 = any of A01p006680.1_BraROA, A07p033340.1_BraROA, A08p025580.1_BraROA, A02p031570.1_BraROA, A07p051860.1_BraROA
Next: step 11

10. Expression of OSWRKY74
Outputs: A03p059040.1_BraROA
Takes place in: nucleoplasm
Next: step 11

11. Expression of OSBBX6
Outputs: Homologues of OsBBX6
Takes place in: nucleoplasm
Positive regulators: Homologues of DREB1G | A05p006350.1_BraROA | A03p029380.1_BraROA | Homologues of OsNAC2 | Homologues of Os06g0649000 | A03p059040.1_BraROA
Where:
  Homologues of OsBBX6 = any of A01p000300.1_BraROA, A02p028150.1_BraROA, A07p048200.1_BraROA, A08p031850.1_BraROA, A07p035380.1_BraROA
  Homologues of DREB1G = any of DREB1G (A09p015020.1_BraROA), DREB1G (A10p014490.1_BraROA), DREB1G (A03p017320.1_BraROA), DREB1G (A06p010300.1_BraROA)

12. Expression of RERJ1
Outputs: RERJ1 (A03p064310.1_BraROA)
Takes place in: nucleoplasm
Next: step 13

13. RERJ1 homodimerization
2 RERJ1 (A03p064310.1_BraROA) -> RERJ1 homodimer
Takes place in: nucleoplasm
Where:
  RERJ1 homodimer = complex of 2 RERJ1 (A03p064310.1_BraROA)

14. Expression of DCA1
Outputs: Homologues of DCA1
Takes place in: nucleoplasm
Where:
  Homologues of DCA1 = any of A10p024400.1_BraROA, A03p011310.1_BraROA

15. Expression of Os02g0646200
Outputs: Homologues of OsBBX6
Takes place in: nucleoplasm

16. Expression of Os02g0713700
Outputs: Homologues of Os02g0713700
Takes place in: nucleoplasm
Where:
  Homologues of Os02g0713700 = any of A01p003350.1_BraROA, A06p018760.1_BraROA

17. Expression of Os05g0589400
Outputs: A03p013740.1_BraROA
Takes place in: nucleoplasm

18. Expression of OSERF20
Outputs: Homologues of OSERF20
Takes place in: nucleoplasm
Where:
  Homologues of OSERF20 = any of A02p018270.1_BraROA, A10p014500.1_BraROA, A09p017810.1_BraROA, A09p015060.1_BraROA, A03p016490.1_BraROA

19. Expression of OSCOL16
Outputs: Homologues of OSCOL16
Takes place in: nucleoplasm
Where:
  Homologues of OSCOL16 = any of A08p035280.1_BraROA, A07p017700.1_BraROA, A07p039090.1_BraROA, A09p050970.1_BraROA

20. Expression of OSMYB48
Outputs: Homologues of OSMYB48
Takes place in: nucleoplasm
Where:
  Homologues of OSMYB48 = any of A08g506750.1_BraROA, A10p023250.1_BraROA, A02p012310.1_BraROA, A06g505320.1_BraROA, A03p011950.1_BraROA

21. Expression of OSMYB61
Outputs: A09p006100.1_BraROA
Takes place in: nucleoplasm

22. Expression of HOX12
Outputs: Homologues of HOX12/ OsGT1
Takes place in: nucleoplasm
Where:
  Homologues of HOX12/ OsGT1 = any of HOX12/ OsGT1 (A09p013270.1_BraROA), HOX12/ OsGT1 (A01p002320.1_BraROA), HOX12/ OsGT1 (A07p022870.1_BraROA), HOX12/ OsGT1 (A03p070710.1_BraROA), HOX12/ OsGT1 (A02p060280.1_BraROA), HOX12/ OsGT1 (A09p010810.1_BraROA), HOX12/ OsGT1 (A08p030280.1_BraROA), HOX12/ OsGT1 (A07p002880.1_BraROA)

23. Expression of OsbHLH96
Outputs: Homologues of OsbHLH96
Takes place in: nucleoplasm
Where:
  Homologues of OsbHLH96 = any of A07p019650.1_BraROA, A09p022440.1_BraROA, A09p054270.1_BraROA, A08p036860.1_BraROA, A07p045480.1_BraROA, A02p059660.1_BraROA, A02p025540.1_BraROA

Genes (63): A01p000300.1_BraROA, A01p002320.1_BraROA, A01p003350.1_BraROA, A01p006680.1_BraROA, A01p010940.1_BraROA, A02p012310.1_BraROA, A02p018270.1_BraROA, A02p025540.1_BraROA, A02p028150.1_BraROA, A02p031570.1_BraROA, A02p056890.1_BraROA, A02p059660.1_BraROA, A02p060280.1_BraROA, A03p011310.1_BraROA, A03p011950.1_BraROA, A03p013740.1_BraROA, A03p016490.1_BraROA, A03p017320.1_BraROA, A03p029380.1_BraROA, A03p059040.1_BraROA, A03p064310.1_BraROA, A03p070710.1_BraROA, A04p016820.1_BraROA, A05p006350.1_BraROA, A06g505320.1_BraROA, A06p006390.1_BraROA, A06p009710.1_BraROA, A06p010300.1_BraROA, A06p018760.1_BraROA, A06p048440.1_BraROA, A07p002880.1_BraROA, A07p017700.1_BraROA, A07p019650.1_BraROA, A07p022870.1_BraROA, A07p026010.1_BraROA, A07p033340.1_BraROA, A07p035380.1_BraROA, A07p039090.1_BraROA, A07p045480.1_BraROA, A07p048200.1_BraROA, A07p051860.1_BraROA, A08g506750.1_BraROA, A08p025580.1_BraROA, A08p030280.1_BraROA, A08p031850.1_BraROA, A08p035280.1_BraROA, A08p036860.1_BraROA, A08p043830.1_BraROA, A09p004040.1_BraROA, A09p006100.1_BraROA, A09p010810.1_BraROA, A09p013270.1_BraROA, A09p015020.1_BraROA, A09p015060.1_BraROA, A09p017810.1_BraROA, A09p022440.1_BraROA, A09p050970.1_BraROA, A09p054270.1_BraROA, A09p079940.1_BraROA, A10p014490.1_BraROA, A10p014500.1_BraROA, A10p023250.1_BraROA, A10p024400.1_BraROA